EMBL GEMs Yuhushiella deserti CGMCC 4 5579: Aromatic Compounds Degradation, B Ketoadipate pathway
Organism: Yuhushiella deserti CGMCC 4 5579
6 reactions and 7 genes.
The model file names no subsystems; reactions are grouped by the subsystem or pathway that their identifiers have in BiGG, VMH, KEGG or MetaCyc, so a group may be only a fragment of its pathway.

reaction | equation | compartment | EC | gene rule | PMID
4 hydroxybenzoate NADPHoxygen oxidoreductase  3 hydroxylating | 4-Hydroxybenzoate + H+ + NADPH + O2 → H2O + NADP+ + 3,4-Dihydroxybenzoate | cytosol | 1.14.13.33 | WP_092529886.1 | -
Protocatechuate 3 4 dioxygenase | O2 + 3,4-Dihydroxybenzoate → 2 H+ + Cis,cis-Butadiene-1,2,4-tricarboxylate | cytosol | 1.13.11.3 | WP_092529889.1 and WP_092529890.1 | -
MUCCY kt | H+ + Cis,cis-Butadiene-1,2,4-tricarboxylate → 4-Carboxymuconolactone | cytosol | 5.5.1.2 | WP_092529891.1 | -
4CMLCL kt | H+ + 4-Carboxymuconolactone → CO2 + 5-Oxo-4,5-dihydrofuran-2-acetate | cytosol | 4.1.1.44 | WP_092529892.1 | -
3-oxoadipate enol-lactone hydrolase | H2O + 5-Oxo-4,5-dihydrofuran-2-acetate → H+ + 3-Oxoadipate | cytosol | 3.1.1.24 | WP_092530356.1 | -
Dehydroshikimate dehydratase | 3-Dehydroshikimate → H2O + 3,4-Dihydroxybenzoate | cytosol | 4.2.1.118 | WP_092533147.1 | -